L-proline degradation into L-glutamate in Actinoplanes octamycinicus

Class: Amino-acid degradation. Proteins placed by automatic annotation (unreviewed entries).

Sub-pathway: L-glutamate from L-proline
Step 1 of 2: proline dehydrogenase (EC 1.5.5.2). Genes: BJY16_001064 (A0A7W7GSQ5)
  L-proline + a quinone = (S)-1-pyrroline-5-carboxylate + a quinol + H(+) [RHEA:23784]
